Organism: Arabidopsis thaliana

Receptors in cell-cell communication lists:
- NPC4 (Non-specific phospholipase C4): listed by PlantPhoneDB; from STRING
- PI-4KBETA1: listed by PlantPhoneDB; from STRING
- PI-4KBETA2: listed by PlantPhoneDB; from STRING
- PLC1 (Phosphoinositide phospholipase C 1): listed by PlantPhoneDB; from STRING
- PLC9 (Phosphoinositide phospholipase C 9): listed by PlantPhoneDB; from STRING
- PLDALPHA1 (Phospholipase D alpha 1): listed by PlantPhoneDB; from STRING
- PLDDELTA (Phospholipase D delta): listed by PlantPhoneDB; from STRING
- PLDEPSILON: listed by PlantPhoneDB; from STRING

Ligand: NPC6
Protein name: Non-specific phospholipase C6